Tricarboxylic acid cycle in Streptomyces atratus

Class: Carbohydrate metabolism. Proteins placed by automatic annotation (unreviewed entries).

Sub-pathway: isocitrate from oxaloacetate
Step 1 of 2: citrate synthase (unknown stereospecificity) (EC 2.3.3.16); citrate (Si)-synthase (EC 2.3.3.1). Genes: SAMN02787144_103650 (A0A1K2F8D3)
  oxaloacetate + acetyl-CoA + H2O = citrate + CoA + H(+) [RHEA:16845]
Step 2 of 2: aconitate hydratase (EC 4.2.1.3). Genes: SAMN02787144_1008139 (A0A1K2BCX8)
  citrate = D-threo-isocitrate [RHEA:10336]

Sub-pathway: succinyl-CoA from 2-oxoglutarate (dehydrogenase route)
Step 1 of 1: dihydrolipoyllysine-residue succinyltransferase (EC 2.3.1.61); oxoglutarate dehydrogenase (succinyl-transferring) (EC 1.2.4.2); 2-hydroxy-3-oxoadipate synthase (EC 2.2.1.5); 2-oxoglutarate decarboxylase (EC 4.1.1.71). Genes: SAMN02787144_100266 (A0A1K1VQG1)
  N(6)-[(R)-dihydrolipoyl]-L-lysyl-[protein] + succinyl-CoA = N(6)-[(R)-S(8)-succinyldihydrolipoyl]-L-lysyl-[protein] + CoA [RHEA:15213]
  N(6)-[(R)-lipoyl]-L-lysyl-[protein] + 2-oxoglutarate + H(+) = N(6)-[(R)-S(8)-succinyldihydrolipoyl]-L-lysyl-[protein] + CO2 [RHEA:12188]
  glyoxylate + 2-oxoglutarate + H(+) = 2-hydroxy-3-oxoadipate + CO2 [RHEA:14341]
  2-oxoglutarate + H(+) = succinate semialdehyde + CO2 [RHEA:10524]

Sub-pathway: succinate from succinyl-CoA (ligase route)
Step 1 of 1: succinate--CoA ligase (ADP-forming) (EC 6.2.1.5); succinate--CoA ligase (GDP-forming) (EC 6.2.1.4). Genes: sucD (SAMN02787144_1011148, A0A1K2CPW0), sucC (SAMN02787144_1011149, A0A1K2CPX9)
  succinate + ATP + CoA = succinyl-CoA + ADP + phosphate [RHEA:17661]
  GTP + succinate + CoA = succinyl-CoA + GDP + phosphate [RHEA:22120]

Sub-pathway: fumarate from succinate (eukaryal route)
Step 1 of 1: succinate dehydrogenase (EC 1.3.5.1). Genes: SAMN02787144_1011113 (A0A1K2CPG3)
  a quinone + succinate = fumarate + a quinol [RHEA:40523]

Sub-pathway: (S)-malate from fumarate
Step 1 of 1: fumarate hydratase (EC 4.2.1.2). Genes: fumC (SAMN02787144_1002328, A0A1K1W839)
  (S)-malate = fumarate + H2O [RHEA:12460]

Not placed at a step:
Other members. Genes: SAMN02787144_1007237 (A0A1K2ARN3), SAMN02787144_100822 (A0A1K2B410)
